L-arginine degradation via ADI pathway in Kitasatospora acidiphila

Class: Amino-acid degradation. Proteins placed by automatic annotation (unreviewed entries).

Sub-pathway: carbamoyl phosphate from L-arginine
Step 1 of 2: arginine deiminase (EC 3.5.3.6). Genes: arcA (E6W39_11775, A0A540W1C5)
  L-arginine + H2O = L-citrulline + NH4(+) [RHEA:19597]
